MapMan bin: Vesicle trafficking > post-Golgi trafficking > vesicle tethering > RAB-GTPase membrane association > RAB-GTPase GDP-dissociation inhibitor (RAB-GDI)
Species: Olea europaea
Database: MapMan bin assignment (PLAZA 5.0)
Identifier: 22.3.4.4.2
Parent bin: Vesicle trafficking > post-Golgi trafficking > vesicle tethering > RAB-GTPase membrane association

Genes assigned to this bin (4):
- Oeu014194.1
- Oeu050301.1
- Oeu056140.1
- Oeu061888.2
